Chlorella Ohadii GEM (fayazsoleymani/c_ohadii_GEM): superpathway of ergosterol biosynthesis I
Organism: Chlorella ohadii
3 reactions and 3 genes.
The model file names no subsystems; reactions are grouped by the subsystem or pathway that their identifiers have in BiGG, VMH, KEGG or MetaCyc, so a group may be only a fragment of its pathway.

1. 3beta-hydroxysteroid dehydrogenase / C4-decarboxylase;3beta-hydroxysteroid dehydrogenase/C4-decarboxylase (RXN-20373), EC 1.1.1.418
   4alpha-carboxy-4beta-methyl-5alpha-cholesta-8,24-dien-3beta-ol [endoplasmicReticulum] + NAD+ [endoplasmicReticulum] + 1.0623e-05 prot_KAI7837673.1 [0] -> 3-dehydro-4-methylzymosterol [endoplasmicReticulum] + NADH [endoplasmicReticulum] + CO2 [endoplasmicReticulum]
   Genes: KAI7837736.1

2. lanosterol 14a-demethylase;lanosterol 14alpha-demethylase (RXN3O-130), EC 1.14.14.154
   3 oxygen [endoplasmicReticulum] + 3 Red-NADPH-Hemoprotein-Reductases [endoplasmicReticulum] + lanosterol [endoplasmicReticulum] + 0.000215241 prot_KAI7839845.1 [0] -> 4,4-dimethyl-5-alpha-cholesta-8,14,24-trien-3-beta-ol [endoplasmicReticulum] + H+ [endoplasmicReticulum] + 4 H2O [endoplasmicReticulum] + 3 Ox-NADPH-Hemoprotein-Reductases [endoplasmicReticulum] + formate [endoplasmicReticulum]
   Genes: KAI7840258.1

3. squalene synthase (RXN-13162), EC 2.5.1.21
   H+ [endoplasmicReticulum] + NADH-P-OR-NOP [endoplasmicReticulum] + 2 (2E,6E)-farnesyl diphosphate [endoplasmicReticulum] + 2.07335e-06 prot_KAI7845082.1 [0] -> squalene [endoplasmicReticulum] + 2 diphosphate [endoplasmicReticulum] + NAD-P-OR-NOP [endoplasmicReticulum]
   Genes: KAI7843282.1

Genes: KAI7837736.1, KAI7840258.1, KAI7843282.1